# Vesicle trafficking > exocytic trafficking > exocytosis regulation > Exocyst-associated SCD complex

Organism: Lactuca sativa
Source: MapMan bin assignment (PLAZA 5.0)

Vesicle trafficking > exocytic trafficking > exocytosis regulation > Exocyst-associated SCD complex > component SCD1 (1):
Lsat_1_v5_gn_8_146581

Vesicle trafficking > exocytic trafficking > exocytosis regulation > Exocyst-associated SCD complex > component SCD2 (2):
- Lsat_1_v5_gn_1_32281
- Lsat_1_v5_gn_8_146081

Identifier: 22.5.2.1
Parent bin: Vesicle trafficking > exocytic trafficking > exocytosis regulation
Child terms with annotated genes: Vesicle trafficking > exocytic trafficking > exocytosis regulation > Exocyst-associated SCD complex > component SCD1 (1); Vesicle trafficking > exocytic trafficking > exocytosis regulation > Exocyst-associated SCD complex > component SCD2 (2)
